MapMan bin: Phytohormone action > ethylene > biosynthesis > 1-aminocyclopropane-1-carboxylate (ACC) synthase
Species: Lotus japonicus
Database: MapMan bin assignment (MapMan store resource 543)
Identifier: 11.5.1.1
Parent bin: Phytohormone action > ethylene > biosynthesis

Genes assigned to this bin (9):
lotjagi4g1v0430100, lotjagi3g1v0387700, lotjagi1g1v0481200, lotjagi2g1v0230900, lotjagi1g1v0364000_lc, lotjagi4g1v0441500, lotjagi4g1v0091800, lotjagi2g1v0436200, lotjagi2g1v0412200
